D-glycero-D-manno-heptose 7-phosphate biosynthesis in Photobacterium carnosum

Class: Carbohydrate biosynthesis. Proteins placed by automatic annotation (unreviewed entries).

Sub-pathway: D-glycero-alpha-D-manno-heptose 7-phosphate and D-glycero-beta-D-manno-heptose 7-phosphate from sedoheptulose 7-phosphate
Step 1 of 1: D-sedoheptulose-7-phosphate isomerase (EC 5.3.1.28). Genes: gmhA (CIK00_18575, A0A2N4UMX1), gmhA (CIK00_08825, A0A2N4UT98)
  2 D-sedoheptulose 7-phosphate = D-glycero-alpha-D-manno-heptose 7-phosphate + D-glycero-beta-D-manno-heptose 7-phosphate [RHEA:27489]
